Glycine, serine and threonine metabolism - Chrysemys picta (western painted turtle)
KEGG pathway cpic00260
Organism: Chrysemys picta (western painted turtle) (Eukaryotes > Animals > Reptiles > Testudines)
Genes are placed on KEGG's reference pathway by orthology. The organism may not use every step.
Class: Metabolism > Amino acid metabolism

Serine biosynthesis, glycerate-3P => serine (module M00020, complete in this genome):
(1) 3-Phospho-D-glycerate <=> 3-Phosphonooxypyruvate. 3-Phospho-D-glycerate + NAD+ <=> 3-Phosphonooxypyruvate + NADH + H+ (R01513, EC 1.1.1.95). Catalysed by D-3-phosphoglycerate dehydrogenase / 2-oxoglutarate reductase: PHGDH (101942602).
(2) 3-Phosphonooxypyruvate <=> O-Phospho-L-serine. O-Phospho-L-serine + 2-Oxoglutarate <=> 3-Phosphonooxypyruvate + L-Glutamate (R04173, EC 2.6.1.52). Catalysed by phosphoserine aminotransferase: PSAT1 (101948049).
(3) O-Phospho-L-serine => L-Serine. O-Phospho-L-serine + H2O <=> L-Serine + Orthophosphate (R00582, EC 3.1.3.3). Catalysed by phosphoserine phosphatase: PSPH (101934184).

Betaine biosynthesis, choline => betaine (module M00555, complete in this genome):
(1) Choline => Betaine aldehyde. Choline + Acceptor <=> Betaine aldehyde + Reduced acceptor (R01025, EC 1.1.99.1). Catalysed by choline dehydrogenase: CHDH (101952673).
(2) Betaine aldehyde => Betaine. Betaine aldehyde + NAD+ + H2O <=> Betaine + NADH + 2 H+ (R02565, EC 1.2.1.8). Catalysed by aldehyde dehydrogenase family 7 member A1: ALDH7A1 (101937973). Alternatively: Betaine aldehyde + NADP+ + H2O <=> Betaine + NADPH + 2 H+ (R02566, EC 1.2.1.8). Catalysed by aldehyde dehydrogenase family 7 member A1: ALDH7A1.

Glycine cleavage system (module M00621, complete in this genome):
(1) Glycine + Lipoylprotein <=> [Protein]-S8-aminomethyldihydrolipoyllysine + CO2 (R03425, EC 1.4.4.2). Catalysed by glycine cleavage system P protein (glycine dehydrogenase): GLDC (101932791).
(2) [Protein]-S8-aminomethyldihydrolipoyllysine + Tetrahydrofolate <=> Dihydrolipoylprotein + 5,10-Methylenetetrahydrofolate + Ammonia (R04125, EC 2.1.2.10). Catalysed by glycine cleavage system T protein (aminomethyltransferase): AMT (101931894).
(3) Dihydrolipoylprotein => Lipoylprotein. Dihydrolipoylprotein + NAD+ <=> Lipoylprotein + NADH + H+ (R03815, EC 1.8.1.4). Catalysed by dihydrolipoyl dehydrogenase: DLD (101942826).
(4) From the substrate of step 2: Glycine + Tetrahydrofolate => Ammonia + 5,10-Methylenetetrahydrofolate. Glycine + Tetrahydrofolate + NAD+ <=> 5,10-Methylenetetrahydrofolate + Ammonia + CO2 + NADH + H+ (R01221, EC 1.4.1.27). Catalysed by glycine cleavage system P protein (glycine dehydrogenase): GLDC; dihydrolipoyl dehydrogenase: DLD; glycine cleavage system T protein (aminomethyltransferase): AMT; glycine cleavage system H protein: GCSH (101935456).

Betaine metabolism, animals, betaine => glycine (module M00974, complete in this genome):
(1) Betaine => N,N-Dimethylglycine. Betaine + L-Homocysteine <=> N,N-Dimethylglycine + L-Methionine (R02821, EC 2.1.1.5). Catalysed by betaine-homocysteine S-methyltransferase: 101937801.
(2) N,N-Dimethylglycine => Sarcosine. N,N-Dimethylglycine + Tetrahydrofolate + Electron-transferring flavoprotein <=> Sarcosine + 5,10-Methylenetetrahydrofolate + Reduced electron-transferring flavoprotein (R01565, EC 1.5.8.4). Catalysed by dimethylglycine dehydrogenase: DMGDH (101938519).
(3) Sarcosine => Glycine. Sarcosine + Tetrahydrofolate + Electron-transferring flavoprotein <=> Glycine + 5,10-Methylenetetrahydrofolate + Reduced electron-transferring flavoprotein (R00611, EC 1.5.8.3). Catalysed by sarcosine dehydrogenase: SARDH (101938284).

Cysteine biosynthesis, homocysteine + serine => cysteine (module M00338, complete in this genome):
(1) L-Serine + L-Homocysteine => L-Cystathionine. L-Serine + L-Homocysteine <=> L-Cystathionine + H2O (R01290, EC 4.2.1.22). Catalysed by cystathionine beta-synthase: 101931261, 101934026.
(2) L-Cystathionine <=> L-Cysteine. L-Cystathionine + H2O <=> L-Cysteine + Ammonia + 2-Oxobutanoate (R01001, EC 4.4.1.1). Catalysed by cystathionine gamma-lyase: CTH (101941252).

Creatine pathway (module M00047, complete in this genome):
(1) L-Arginine => Guanidinoacetate. L-Arginine + Glycine <=> L-Ornithine + Guanidinoacetate (R00565, EC 2.1.4.1). Catalysed by glycine amidinotransferase: GATM (101937786).
(2) Guanidinoacetate => Creatine. S-Adenosyl-L-methionine + Guanidinoacetate <=> S-Adenosyl-L-homocysteine + Creatine (R01883, EC 2.1.1.2). Catalysed by guanidinoacetate N-methyltransferase: GAMT (101931504).
(3) Creatine => Phosphocreatine. ATP + Creatine <=> ADP + Phosphocreatine (R01881, EC 2.7.3.2). Catalysed by creatine kinase: CKMT2 (101933855), CKB (101952109), CKMT1A (101953816); creatine kinase M-type: CKM (101951071).
(4) Phosphocreatine => Creatinine. Phosphocreatine <=> Creatinine + Orthophosphate (R07420). Non-enzymatic.

Betaine degradation, bacteria, betaine => pyruvate (module M00975, partly present):
(1) Betaine => N,N-Dimethylglycine. Reaction R13016. No gene is listed for this step.
(2) N,N-Dimethylglycine => Sarcosine. Reaction R01565 (DMGDH), as in step 2 of module M00974.
(3) Sarcosine => Glycine. Sarcosine + H2O + Oxygen <=> Glycine + Formaldehyde + Hydrogen peroxide (R00610, EC 1.5.3.1). Catalysed by sarcosine oxidase / L-pipecolate oxidase: PIPOX (101941340).
(4) Glycine <=> L-Serine. 5,10-Methylenetetrahydrofolate + Glycine + H2O <=> Tetrahydrofolate + L-Serine (R00945, EC 2.1.2.1). Catalysed by glycine hydroxymethyltransferase: SHMT2 (101945416), SHMT1 (101948180).
(5) L-Serine => Pyruvate. L-Serine <=> Pyruvate + Ammonia (R00220, EC 4.3.1.17, 4.3.1.19). Catalysed by threonine dehydratase: 101939460; L-serine/L-threonine ammonia-lyase: 101933173, SDSL (101942570).

Further reactions:
- L-Threonine <=> Glycine. L-Threonine <=> Glycine + Acetaldehyde (R00751, EC 4.1.2.48). Catalysed by threonine aldolase: 101954128.
- Glycine => Glyoxylate. Glycine + H2O + Oxygen <=> Glyoxylate + Ammonia + Hydrogen peroxide (R00366, EC 1.4.3.3). Catalysed by D-amino-acid oxidase: DAO (101943950).
- Glycine <=> Sarcosine. S-Adenosyl-L-methionine + Glycine <=> S-Adenosyl-L-homocysteine + Sarcosine (R00367, EC 2.1.1.20). Catalysed by glycine N-methyltransferase: GNMT (101948133).
- Glycine <=> L-2-Amino-3-oxobutanoic acid. Acetyl-CoA + Glycine <=> CoA + L-2-Amino-3-oxobutanoic acid (R00371, EC 2.3.1.29). Catalysed by glycine C-acetyltransferase: GCAT (101937937).
- Aminoacetone => Methylglyoxal. Aminoacetone + H2O + Oxygen <=> Methylglyoxal + Ammonia + Hydrogen peroxide (R02529, EC 1.4.3.21, 1.4.3.4). Catalysed by monoamine oxidase: 101932805, 101933084; primary-amine oxidase: 103306648.
- Glycine <=> Glyoxylate. Glycine + 2-Oxoglutarate <=> Glyoxylate + L-Glutamate (R00372, EC 2.6.1.44). Catalysed by alanine-glyoxylate transaminase / (R)-3-amino-2-methylpropionate-pyruvate transaminase: AGXT2 (101937486); alanine-glyoxylate transaminase / serine-glyoxylate transaminase / serine-pyruvate transaminase: AGXT (101942906).
- Glycine => 5-Aminolevulinate. Succinyl-CoA + Glycine <=> 5-Aminolevulinate + CoA + CO2 (R00830, EC 2.3.1.37). Catalysed by 5-aminolevulinate synthase: ALAS1 (101937796), ALAS2 (101953465).
- Glycine <=> L-Allothreonine. L-Allothreonine <=> Glycine + Acetaldehyde (R06171, EC 4.1.2.48). Catalysed by threonine aldolase: 101954128.
- L-Threonine => 2-Oxobutanoate. L-Threonine <=> 2-Oxobutanoate + Ammonia (R00996, EC 4.3.1.19). Catalysed by threonine dehydratase: 101939460; L-serine/L-threonine ammonia-lyase: 101933173, SDSL.
- L-Threonine => L-2-Amino-3-oxobutanoic acid. L-Threonine + NAD+ <=> L-2-Amino-3-oxobutanoic acid + NADH + H+ (R01465, EC 1.1.1.103). Catalysed by threonine 3-dehydrogenase: 101940185.
- L-Serine <=> Hydroxypyruvate. L-Serine + Pyruvate <=> Hydroxypyruvate + L-Alanine (R00585, EC 2.6.1.51). Catalysed by alanine-glyoxylate transaminase / serine-glyoxylate transaminase / serine-pyruvate transaminase: AGXT.
- L-Serine <=> Glycine. L-Serine + Glyoxylate <=> Hydroxypyruvate + Glycine (R00588, EC 2.6.1.45). Catalysed by alanine-glyoxylate transaminase / serine-glyoxylate transaminase / serine-pyruvate transaminase: AGXT.
- L-Serine <=> D-Serine (R00589, EC 5.1.1.18). Catalysed by serine racemase: SRR (101942835).
- L-Serine => L-Cysteine. L-Serine + Hydrogen sulfide <=> L-Cysteine + H2O (R00891, EC 4.2.1.22). Catalysed by cystathionine beta-synthase: 101931261, 101934026.
- D-Glycerate <=> Hydroxypyruvate. D-Glycerate + NAD+ <=> Hydroxypyruvate + NADH + H+ (R01388, EC 1.1.1.81). Catalysed by glyoxylate/hydroxypyruvate reductase: GRHPR (101939051), 101940973.
- D-Glycerate <=> Hydroxypyruvate. D-Glycerate + NADP+ <=> Hydroxypyruvate + NADPH + H+ (R01392, EC 1.1.1.79, 1.1.1.81). Catalysed by glyoxylate/hydroxypyruvate reductase: GRHPR, 101940973.
- D-Glycerate => 2-Phospho-D-glycerate. D-Glycerate + ATP <=> 2-Phospho-D-glycerate + ADP (R08572, EC 2.7.1.165). Catalysed by glycerate 2-kinase: GLYCTK (101948449).
- 2-Phospho-D-glycerate <=> 3-Phospho-D-glycerate (R01518, EC 5.4.2.11). Catalysed by 2,3-bisphosphoglycerate-dependent phosphoglycerate mutase: PGAM1 (101931095), PGAM2 (101933410); bisphosphoglycerate/phosphoglycerate mutase: BPGM (101941911).

Modules complete in this genome:
- Serine biosynthesis, glycerate-3P => serine (M00020)
- Cysteine biosynthesis, homocysteine + serine => cysteine (M00338)
- Creatine pathway (M00047)
- Betaine biosynthesis, choline => betaine (M00555)
- Glycine cleavage system (M00621)
- Betaine metabolism, animals, betaine => glycine (M00974)
